MapMan bin: Protein biosynthesis > ribosome biogenesis > large ribosomal subunit (LSU) > LSU proteome > component RPL24
Species: Selaginella moellendorffii
Database: MapMan bin assignment (PLAZA 5.0)
Identifier: 17.1.2.1.25
Parent bin: Protein biosynthesis > ribosome biogenesis > large ribosomal subunit (LSU) > LSU proteome

Genes assigned to this bin (1):
- SMO169G0081
